A KEGG organism pathway
Organism: Fretibacter rubidus (Prokaryotes > Bacteria > Alphaproteobacteria > Fretibacter)
Genes are placed on KEGG's reference pathway by orthology. The organism may not use every step.
Only part of this genome's gene assignments is listed here.

Reaction sequence 1 (genes listed for only part of it)
1. Acetyl-[acyl-carrier protein] + Malonyl-[acyl-carrier protein] => Acetoacetyl-[acp]. Acetyl-[acyl-carrier protein] + Malonyl-[acyl-carrier protein] <=> Acetoacetyl-[acp] + CO2 + Acyl-carrier protein (R04355, EC 2.3.1.179, 2.3.1.41). Catalysed by 3-oxoacyl-[acyl-carrier-protein] synthase I: fabB (AB6B37_00495); 3-oxoacyl-[acyl-carrier-protein] synthase II: fabF (AB6B37_05335).
2. Acetoacetyl-[acp] <=> (3R)-3-Hydroxybutanoyl-[acyl-carrier protein]. Reaction R04533.
3. (3R)-3-Hydroxybutanoyl-[acyl-carrier protein] <=> But-2-enoyl-[acyl-carrier protein]. (3R)-3-Hydroxybutanoyl-[acyl-carrier protein] <=> But-2-enoyl-[acyl-carrier protein] + H2O (R04428, EC 4.2.1.59). Catalysed by 3-hydroxyacyl-[acyl-carrier protein] dehydratase / trans-2-decenoyl-[acyl-carrier protein] isomerase: fabA (AB6B37_00500); 3-hydroxyacyl-[acyl-carrier-protein] dehydratase: fabZ (AB6B37_06040).
4. But-2-enoyl-[acyl-carrier protein] <=> Butyryl-[acp]. Reaction R04429 or R04430.
5. Butyryl-[acp] + Malonyl-[acyl-carrier protein] => 3-Oxohexanoyl-[acp]. Butyryl-[acp] + Malonyl-[acyl-carrier protein] <=> 3-Oxohexanoyl-[acp] + CO2 + Acyl-carrier protein (R04952, EC 2.3.1.179, 2.3.1.41). Catalysed by 3-oxoacyl-[acyl-carrier-protein] synthase I: fabB; 3-oxoacyl-[acyl-carrier-protein] synthase II: fabF.
6. 3-Oxohexanoyl-[acp] <=> (3R)-3-Hydroxyhexanoyl-[acyl-carrier protein]. Reaction R04953.
7. (3R)-3-Hydroxyhexanoyl-[acyl-carrier protein] <=> trans-Hex-2-enoyl-[acp]. (3R)-3-Hydroxyhexanoyl-[acyl-carrier protein] <=> trans-Hex-2-enoyl-[acp] + H2O (R04954, EC 4.2.1.59). Catalysed by 3-hydroxyacyl-[acyl-carrier protein] dehydratase / trans-2-decenoyl-[acyl-carrier protein] isomerase: fabA; 3-hydroxyacyl-[acyl-carrier-protein] dehydratase: fabZ.
8. trans-Hex-2-enoyl-[acp] <=> Hexanoyl-[acp]. Reaction R04955 or R04956.
9. Hexanoyl-[acp] + Malonyl-[acyl-carrier protein] => 3-Oxooctanoyl-[acp]. Hexanoyl-[acp] + Malonyl-[acyl-carrier protein] <=> 3-Oxooctanoyl-[acp] + CO2 + Acyl-carrier protein (R04957, EC 2.3.1.179, 2.3.1.41). Catalysed by 3-oxoacyl-[acyl-carrier-protein] synthase I: fabB; 3-oxoacyl-[acyl-carrier-protein] synthase II: fabF.
10. 3-Oxooctanoyl-[acp] <=> (3R)-3-Hydroxyoctanoyl-[acyl-carrier protein]. Reaction R04536.
11. (3R)-3-Hydroxyoctanoyl-[acyl-carrier protein] <=> trans-Oct-2-enoyl-[acp]. (3R)-3-Hydroxyoctanoyl-[acyl-carrier protein] <=> trans-Oct-2-enoyl-[acp] + H2O (R04537, EC 4.2.1.59). Catalysed by 3-hydroxyacyl-[acyl-carrier protein] dehydratase / trans-2-decenoyl-[acyl-carrier protein] isomerase: fabA; 3-hydroxyacyl-[acyl-carrier-protein] dehydratase: fabZ.
12. trans-Oct-2-enoyl-[acp] <=> Octanoyl-[acp]. Reaction R04958 or R04959.
13. Octanoyl-[acp] + Malonyl-[acyl-carrier protein] => 3-Oxodecanoyl-[acp]. Octanoyl-[acp] + Malonyl-[acyl-carrier protein] <=> 3-Oxodecanoyl-[acp] + CO2 + Acyl-carrier protein (R04960, EC 2.3.1.179, 2.3.1.41). Catalysed by 3-oxoacyl-[acyl-carrier-protein] synthase I: fabB; 3-oxoacyl-[acyl-carrier-protein] synthase II: fabF.
14. 3-Oxodecanoyl-[acp] <=> (3R)-3-Hydroxydecanoyl-[acyl-carrier protein]. Reaction R04534.
15. (3R)-3-Hydroxydecanoyl-[acyl-carrier protein] <=> trans-Dec-2-enoyl-[acp]. (3R)-3-Hydroxydecanoyl-[acyl-carrier protein] <=> trans-Dec-2-enoyl-[acp] + H2O (R04535, EC 4.2.1.59). Catalysed by 3-hydroxyacyl-[acyl-carrier protein] dehydratase / trans-2-decenoyl-[acyl-carrier protein] isomerase: fabA; 3-hydroxyacyl-[acyl-carrier-protein] dehydratase: fabZ.
16. trans-Dec-2-enoyl-[acp] <=> Decanoyl-[acp]. Reaction R04961 or R04962.
17. Decanoyl-[acp] + Malonyl-[acyl-carrier protein] => 3-Oxododecanoyl-[acp]. Decanoyl-[acp] + Malonyl-[acyl-carrier protein] <=> 3-Oxododecanoyl-[acp] + CO2 + Acyl-carrier protein (R04963, EC 2.3.1.179, 2.3.1.41). Catalysed by 3-oxoacyl-[acyl-carrier-protein] synthase I: fabB; 3-oxoacyl-[acyl-carrier-protein] synthase II: fabF.
18. 3-Oxododecanoyl-[acp] <=> (3R)-3-Hydroxydodecanoyl-[acyl-carrier protein]. Reaction R04964.
19. (3R)-3-Hydroxydodecanoyl-[acyl-carrier protein] <=> trans-Dodec-2-enoyl-[acp]. (3R)-3-Hydroxydodecanoyl-[acyl-carrier protein] <=> trans-Dodec-2-enoyl-[acp] + H2O (R04965, EC 4.2.1.59). Catalysed by 3-hydroxyacyl-[acyl-carrier protein] dehydratase / trans-2-decenoyl-[acyl-carrier protein] isomerase: fabA; 3-hydroxyacyl-[acyl-carrier-protein] dehydratase: fabZ.
20. trans-Dodec-2-enoyl-[acp] <=> Dodecanoyl-[acyl-carrier protein]. Reaction R04724 or R04725.
21. Dodecanoyl-[acyl-carrier protein] + Malonyl-[acyl-carrier protein] => 3-Oxotetradecanoyl-[acp]. Dodecanoyl-[acyl-carrier protein] + Malonyl-[acyl-carrier protein] <=> 3-Oxotetradecanoyl-[acp] + CO2 + Acyl-carrier protein (R04726, EC 2.3.1.179, 2.3.1.41). Catalysed by 3-oxoacyl-[acyl-carrier-protein] synthase I: fabB; 3-oxoacyl-[acyl-carrier-protein] synthase II: fabF.
22. 3-Oxotetradecanoyl-[acp] <=> (3R)-3-Hydroxytetradecanoyl-[acyl-carrier protein]. Reaction R04566.
23. (3R)-3-Hydroxytetradecanoyl-[acyl-carrier protein] <=> trans-Tetradec-2-enoyl-[acp]. (3R)-3-Hydroxytetradecanoyl-[acyl-carrier protein] <=> trans-Tetradec-2-enoyl-[acp] + H2O (R04568, EC 4.2.1.59). Catalysed by 3-hydroxyacyl-[acyl-carrier protein] dehydratase / trans-2-decenoyl-[acyl-carrier protein] isomerase: fabA; 3-hydroxyacyl-[acyl-carrier-protein] dehydratase: fabZ.
24. trans-Tetradec-2-enoyl-[acp] <=> Tetradecanoyl-[acp]. Reaction R04966 or R04967.
25. Tetradecanoyl-[acp] + Malonyl-[acyl-carrier protein] => 3-Oxohexadecanoyl-[acp]. Tetradecanoyl-[acp] + Malonyl-[acyl-carrier protein] <=> 3-Oxohexadecanoyl-[acp] + CO2 + Acyl-carrier protein (R04968, EC 2.3.1.179, 2.3.1.41). Catalysed by 3-oxoacyl-[acyl-carrier-protein] synthase I: fabB; 3-oxoacyl-[acyl-carrier-protein] synthase II: fabF.
26. 3-Oxohexadecanoyl-[acp] <=> (3R)-3-Hydroxypalmitoyl-[acyl-carrier protein]. Reaction R04543.
27. (3R)-3-Hydroxypalmitoyl-[acyl-carrier protein] <=> trans-Hexadec-2-enoyl-[acp]. (3R)-3-Hydroxypalmitoyl-[acyl-carrier protein] <=> trans-Hexadec-2-enoyl-[acp] + H2O (R04544, EC 4.2.1.59). Catalysed by 3-hydroxyacyl-[acyl-carrier protein] dehydratase / trans-2-decenoyl-[acyl-carrier protein] isomerase: fabA; 3-hydroxyacyl-[acyl-carrier-protein] dehydratase: fabZ.
28. trans-Hexadec-2-enoyl-[acp] <=> Hexadecanoyl-[acp]. Reaction R04969 or R04970.

Further reactions
- Acetyl-CoA <=> Malonyl-CoA. ATP + Acetyl-CoA + HCO3- <=> ADP + Orthophosphate + Malonyl-CoA (R00742, EC 6.4.1.2). Catalysed by acetyl-CoA carboxylase, biotin carboxylase subunit: accC (AB6B37_07705); acetyl-CoA carboxylase carboxyl transferase subunit beta: accD (AB6B37_12635); acetyl-CoA carboxylase biotin carboxyl carrier protein: accB (AB6B37_07700).
- Malonyl-CoA => Malonyl-[acyl-carrier protein]. Malonyl-CoA + Acyl-carrier protein <=> CoA + Malonyl-[acyl-carrier protein] (R01626, EC 2.3.1.39). Catalysed by [acyl-carrier-protein] S-malonyltransferase: fabD (AB6B37_05320).
- Hexadecanoic acid => Palmitoyl-CoA. ATP + Hexadecanoic acid + CoA <=> AMP + Palmitoyl-CoA + Diphosphate (R01280, EC 6.2.1.3). Catalysed by long-chain-fatty-acid---CoA ligase: AB6B37_11325.
- Acyl-[acyl-carrier protein] + Malonyl-[acyl-carrier protein] => 3-Oxoacyl-[acyl-carrier protein]. Acyl-[acyl-carrier protein] + Malonyl-[acyl-carrier protein] <=> 3-Oxoacyl-[acyl-carrier protein] + CO2 + Acyl-carrier protein (R02768, EC 2.3.1.179, 2.3.1.41). Catalysed by 3-oxoacyl-[acyl-carrier-protein] synthase I: fabB; 3-oxoacyl-[acyl-carrier-protein] synthase II: fabF.
- (3R)-3-Hydroxyacyl-[acyl-carrier protein] <=> trans-2,3-Dehydroacyl-[acyl-carrier protein]. (3R)-3-Hydroxyacyl-[acyl-carrier protein] <=> trans-2,3-Dehydroacyl-[acyl-carrier protein] + H2O (R10208, EC 4.2.1.59). Catalysed by 3-hydroxyacyl-[acyl-carrier protein] dehydratase / trans-2-decenoyl-[acyl-carrier protein] isomerase: fabA; 3-hydroxyacyl-[acyl-carrier-protein] dehydratase: fabZ.
- Hexadecanoyl-[acp] + Malonyl-[acyl-carrier protein] => 3-Oxostearoyl-[acp]. Hexadecanoyl-[acp] + Malonyl-[acyl-carrier protein] <=> 3-Oxostearoyl-[acp] + Acyl-carrier protein + CO2 (R07762, EC 2.3.1.179, 2.3.1.41). Catalysed by 3-oxoacyl-[acyl-carrier-protein] synthase I: fabB; 3-oxoacyl-[acyl-carrier-protein] synthase II: fabF.
- (3R)-3-Hydroxyoctadecanoyl-[acyl-carrier protein] <=> (2E)-Octadecenoyl-[acp]. (3R)-3-Hydroxyoctadecanoyl-[acyl-carrier protein] <=> (2E)-Octadecenoyl-[acp] + H2O (R07764, EC 2.3.1.-, 4.2.1.-). Catalysed by 3-hydroxyacyl-[acyl-carrier-protein] dehydratase: fabZ.
- trans-Dec-2-enoyl-[acp] <=> cis-Dec-3-enoyl-[acp] (R07639, EC 5.3.3.14). Catalysed by 3-hydroxyacyl-[acyl-carrier protein] dehydratase / trans-2-decenoyl-[acyl-carrier protein] isomerase: fabA.
- Long-chain fatty acid => Long-chain acyl-CoA. ATP + Long-chain fatty acid + CoA <=> AMP + Diphosphate + Long-chain acyl-CoA (R00390, EC 6.2.1.3). Catalysed by long-chain-fatty-acid---CoA ligase: AB6B37_11325.

Name of this pathway: Fatty acid biosynthesis - Fretibacter rubidus
KEGG pathway frb00061
Class: Metabolism > Lipid metabolism

Modules complete in this genome
- beta-Oxidation, acyl-CoA synthesis (M00086)
- Fatty acid biosynthesis, elongation (M00083)
